Flavin biosynthesis

Organism: Hordeum vulgare
Source: Plant Reactome R-HVU-1119379; GO: FAD biosynthetic process (GO:0006747)

Inferred computationally, by protein orthology, from the curated rice pathway; names of forms and residue numbers follow that pathway's proteins.

Part of: Cofactor biosyntheses

Steps in order:

Step 1. GTP cyclohydrolase II
3 H2O + GTP => 2,5-diamino-6-(ribosylamino)-4-(3H)-pyrimidinone 5'-phosphate + PPi + HCOOH
Location: cytosol
Enzyme or catalyst: GTP cyclohydrolase II, GTP cyclohydrolase II activity (EC 3.5.4.25)
Where:
  2,5-diamino-6-(ribosylamino)-4-(3H)-pyrimidinone 5'-phosphate = 2,5-diamino-4-hydroxy-6-(5-phosphoribosylamino)pyrimidine
  HCOOH = formate
  GTP cyclohydrolase II = any of LOC123401666, LOC123445402
Followed by: step 2

Step 2. diaminohydroxyphosphoribosylaminopyrimidine deaminase
2,5-diamino-6-(ribosylamino)-4-(3H)-pyrimidinone 5'-phosphate + H2O => 5-amino-6-(5'-phosphoribosylamino)uracil + NH3
Location: cytosol
Enzyme or catalyst: HORVU.MOREX.r3.4HG0413640, diaminohydroxyphosphoribosylaminopyrimidine deaminase activity (EC 3.5.4.26)
Where:
  5-amino-6-(5'-phosphoribosylamino)uracil = 5-amino-6-(5-phospho-beta-D-ribosylamino)uracil
Followed by: step 3

Step 3. 5-amino-6-(5-phosphoribosylamino)uracil reductase
5-amino-6-(5'-phosphoribosylamino)uracil + NADPH + H+ => 5-amino-6-(5'-phosphoribitylamino)uracil + NADP+
Location: cytosol
Enzyme or catalyst: HORVU.MOREX.r3.4HG0413640, 5-amino-6-(5-phosphoribosylamino)uracil reductase activity (EC 1.1.1.193)
Where:
  5-amino-6-(5'-phosphoribitylamino)uracil = 5-amino-6-(5-phospho-D-ribitylamino)uracil

Step 4. riboflavin synthase
6,7-dimethyl-8-(1-D-ribityl)lumazine => 5-amino-6-ribitylamino-2,4(1H,3H)-pyrimidinedione + RIB
Location: cytosol
Enzyme or catalyst: Homologues of riboflavin synthase (LOC_OS04G42000.1), riboflavin synthase activity (EC 2.5.1.9)
Where:
  5-amino-6-ribitylamino-2,4(1H,3H)-pyrimidinedione = 5-amino-6-(D-ribitylamino)uracil
  RIB = riboflavin(1-)
  Homologues of riboflavin synthase (LOC_OS04G42000.1) = any of LOC123427136, LOC123427126
Followed by: step 5

Step 5. riboflavin kinase
RIB + ATP => FMN + ADP
Location: cytosol
Enzyme or catalyst: LOC123430407, riboflavin kinase activity (EC 2.7.1.26)

Participating genes (6): HORVU.MOREX.r3.4HG0413640, LOC123401666, LOC123427126, LOC123427136, LOC123430407, LOC123445402